Organism: Cucumis sativus L.
Source: MapMan bin assignment (PLAZA 5.0)

Genes assigned to this bin (4):
CsaV3_2G029110, CsaV3_3G045510, CsaV3_5G008640, CsaV3_6G046770

MapMan bin: Protein modification > S-nitrosylation > protein-S-nitrosothiol reductase (TRX5)
Identifier: 18.7.2
Parent bin: Protein modification > S-nitrosylation
